Organism: Bartonella birtlesii LL-WM9. Proteins placed by automatic annotation (unreviewed entries).

Sub-pathway: menaquinol from 1,4-dihydroxy-2-naphthoate
Step 2 of 2: demethylmenaquinone methyltransferase (EC 2.1.1.163); 2-methoxy-6-polyprenyl-1,4-benzoquinol methylase (EC 2.1.1.201). Genes: ubiE (ME7_01080, J0PU63)
  a 2-demethylmenaquinol + S-adenosyl-L-methionine = a menaquinol + S-adenosyl-L-homocysteine + H(+) [RHEA:42640]
  a 2-methoxy-6-(all-trans-polyprenyl)benzene-1,4-diol + S-adenosyl-L-methionine = a 5-methoxy-2-methyl-3-(all-trans-polyprenyl)benzene-1,4-diol + S-adenosyl-L-homocysteine + H(+) [RHEA:28286]

Pathway: menaquinone biosynthesis (quinol/quinone metabolism) in Bartonella birtlesii LL-WM9.
